Pathway: Protein export - Tautonia plasticadhaerens
KEGG pathway tpla03060
Organism: Tautonia plasticadhaerens (Prokaryotes > Bacteria > Planctomycetota > Tautonia)
Genes are placed on KEGG's reference pathway by orthology. The organism may not use every step.
Class: Genetic Information Processing > Folding, sorting and degradation

## Genes
  secY (ElP_00300): preprotein translocase subunit SecY [K03076]
  ElP_11950: signal peptidase II [K03101; EC 3.4.23.36]
  ffh (ElP_66190): signal recognition particle subunit SRP54 [K03106; EC 3.6.5.4]
  ftsY (ElP_18460): fused signal recognition particle receptor [K03110]
  tatC2 (ElP_21280): sec-independent protein translocase protein TatC [K03118]
  ElP_12190: preprotein translocase subunit YajC [K03210]
  yidC (ElP_19500): YidC/Oxa1 family membrane protein insertase [K03217]
